Isoprenoid biosynthesis, mevalonate branch in Glycine max

Organism: Glycine max. PlantSEED functional roles with their genes and reactions; genes were assigned by protein similarity to curated Arabidopsis enzymes.

Acetyl-CoA acetyltransferase (EC 2.3.1.9)
  genes: Glyma.10G124700.1, Glyma.20G077000.1, Glyma.07G180100.1, Glyma.20G009100.1, Glyma.07G268500.1, Glyma.17G005300.1, Glyma.14G004600.1, Glyma.02G308500.1
  2 Acetyl-CoA <=> CoA + Acetoacetyl-CoA
Hydroxymethylglutaryl-CoA synthase (EC 2.3.3.10)
  genes: Glyma.05G050300.1, Glyma.09G148500.1, Glyma.01G215500.1, Glyma.17G132300.1, Glyma.16G200200.1, Glyma.11G027000.1
  H2O + Acetyl-CoA + Acetoacetyl-CoA => CoA + H+ + HMG-CoA
Hydroxymethylglutaryl-CoA reductase (EC 1.1.1.34)
  genes: Glyma.11G088000.1, Glyma.02G273100.1, Glyma.14G045900.1, Glyma.20G058000.1, Glyma.16G113000.1, Glyma.01G156700.1, Glyma.09G196000.1
  2 NADP + CoA + Mevalonic acid <=> 2 NADPH + 2 H+ + HMG-CoA
Mevalonate kinase (EC 2.7.1.36)
  genes: Glyma.03G239000.1, Glyma.19G236200.1
  ATP + Mevalonic acid <=> ADP + H+ + 5-phosphomevalonate
Phosphomevalonate kinase (EC 2.7.4.2)
  genes: Glyma.06G127200.1, Glyma.04G237000.1
  ATP + H+ + 5-phosphomevalonate <=> ADP + 5-diphosphomevalonate
Diphosphomevalonate decarboxylase (EC 4.1.1.33)
  genes: Glyma.10G279800.1, Glyma.20G109900.1
  ATP + 5-diphosphomevalonate => ADP + Phosphate + CO2 + H+ + Isopentenyldiphosphate
Isopentenyl-diphosphate delta-isomerase (EC 5.3.3.2)
  genes: Glyma.18G242300.1, Glyma.09G250200.1
  Isopentenyldiphosphate <=> DMAPP

Class: Cofactors

MetaCyc pathways covered: mevalonate pathway I